Pathway: Methane metabolism - Polaribacter pectinis
KEGG pathway ppec00680
Organism: Polaribacter pectinis (Prokaryotes > Bacteria > Bacteroidota > Polaribacter)
The steps and any description are KEGG's general ones. This genome's genes are matched to them by orthology.
Only part of this genome's gene assignments is listed here.
Class: Metabolism > Energy metabolism

[Serine biosynthesis, glycerate-3P => serine (module M00020, partly present)]
Step 1: 3-Phospho-D-glycerate => 3-Phosphonooxypyruvate. 3-Phospho-D-glycerate + NAD+ <=> 3-Phosphonooxypyruvate + NADH + H+ (R01513, EC 1.1.1.95). Catalysed by D-3-phosphoglycerate dehydrogenase / 2-oxoglutarate reductase: H9W90_03630, serA (H9W90_08200), H9W90_12745.
Step 2: 3-Phosphonooxypyruvate => O-Phospho-L-serine. O-Phospho-L-serine + 2-Oxoglutarate <=> 3-Phosphonooxypyruvate + L-Glutamate (R04173, EC 2.6.1.52). Catalysed by phosphoserine aminotransferase: serC (H9W90_03635).
Step 3: O-Phospho-L-serine => L-Serine. Reaction R00582.

[Formaldehyde assimilation, xylulose monophosphate pathway (module M00344, partly present)]
Step 1: Formaldehyde => Glycerone. Reaction R01440.
Step 2: Glycerone => Glycerone phosphate. Reaction R01011.
Step 3: Glycerone phosphate <=> D-Fructose 1,6-bisphosphate. D-Fructose 1,6-bisphosphate <=> Glycerone phosphate + D-Glyceraldehyde 3-phosphate (R01068, EC 4.1.2.13). Catalysed by fructose-bisphosphate aldolase, class II: fbaA (H9W90_11185).
Step 4: D-Fructose 1,6-bisphosphate => D-Fructose 6-phosphate. D-Fructose 1,6-bisphosphate + H2O <=> D-Fructose 6-phosphate + Orthophosphate (R00762, EC 3.1.3.11). Catalysed by fructose-1,6-bisphosphatase I: fbp (H9W90_08930), fbp (H9W90_11285).

[Further reactions]
* Glycine => L-Serine. 5,10-Methylenetetrahydrofolate + Glycine + H2O <=> Tetrahydrofolate + L-Serine (R00945, EC 2.1.2.1). Catalysed by glycine hydroxymethyltransferase: H9W90_04660.
* 2-Phospho-D-glycerate <=> Phosphoenolpyruvate. 2-Phospho-D-glycerate <=> Phosphoenolpyruvate + H2O (R00658, EC 4.2.1.11). Catalysed by enolase 1/2/3: eno (H9W90_08325).
* Phosphoenolpyruvate => Oxaloacetate. Orthophosphate + Oxaloacetate <=> H2O + Phosphoenolpyruvate + CO2 (R00345, EC 4.1.1.31). Catalysed by phosphoenolpyruvate carboxylase: H9W90_10935.
* Oxaloacetate => (S)-Malate. (S)-Malate + NAD+ <=> Oxaloacetate + NADH + H+ (R00342, EC 1.1.1.37). Catalysed by malate dehydrogenase: mdh (H9W90_08980).
* Coenzyme M 7-mercaptoheptanoylthreonine-phosphate heterodisulfide => Coenzyme B + Coenzyme M. Coenzyme M 7-mercaptoheptanoylthreonine-phosphate heterodisulfide + Dihydromethanophenazine <=> Coenzyme B + Coenzyme M + Methanophenazine (R04540, EC 1.8.98.1). Catalysed by heterodisulfide reductase subunit D: H9W90_07070.
* Acetate <=> Acetyl phosphate. ATP + Acetate <=> ADP + Acetyl phosphate (R00315, EC 2.7.2.1). Catalysed by acetate kinase: H9W90_07025.
* Acetyl phosphate <=> Acetyl-CoA. Acetyl-CoA + Orthophosphate <=> CoA + Acetyl phosphate (R00230, EC 2.3.1.8). Catalysed by phosphate acetyltransferase: pta (H9W90_07020).
* Acetate <=> Acetyl-CoA. ATP + Acetate + CoA <=> AMP + Diphosphate + Acetyl-CoA (R00235, EC 6.2.1.1). Catalysed by acetyl-CoA synthetase: acs (H9W90_14090).
* (2R)-3-Sulfolactate => 3-Sulfopyruvate. (2R)-3-Sulfolactate + NAD+ <=> 3-Sulfopyruvate + NADH + H+ (R07136, EC 1.1.1.37). Catalysed by malate dehydrogenase: mdh.
* D-Fructose 6-phosphate => D-Fructose 1,6-bisphosphate. ATP + D-Fructose 6-phosphate <=> ADP + D-Fructose 1,6-bisphosphate (R00756, EC 2.7.1.11). Catalysed by 6-phosphofructokinase 1: pfkA (H9W90_07110).
* L-Serine => 5,10-Methylenetetrahydromethanopterin. L-Serine + 5,6,7,8-Tetrahydromethanopterin <=> 5,10-Methylenetetrahydromethanopterin + Glycine + H2O (R09099, EC 2.1.2.1). Catalysed by glycine hydroxymethyltransferase: H9W90_04660.
* 2-Phospho-D-glycerate <=> 3-Phospho-D-glycerate (R01518, EC 5.4.2.12). Catalysed by 2,3-bisphosphoglycerate-independent phosphoglycerate mutase: H9W90_10775.
* Pyruvate => Phosphoenolpyruvate. ATP + Pyruvate + H2O <=> AMP + Phosphoenolpyruvate + Orthophosphate (R00199, EC 2.7.9.2). Catalysed by pyruvate, water dikinase: H9W90_06870.
